Organism: Solanum tuberosum
Source: MapMan bin assignment (Mercator4 v7, UniTato)

Export protein *(FAX1/2/++) (4):
Soltu.DM.04G011560, Soltu.DM.10G028170, Soltu.DM.09G011110, Soltu.DM.07G026150

2 (1):
Soltu.DM.04G021390

3 (3):
Soltu.DM.06G026060, Soltu.DM.06G026080, Soltu.DM.03G026970

MapMan bin: Lipid metabolism > fatty acid metabolism > fatty acid transport
Identifier: 5.1.8
Parent bin: Lipid metabolism > fatty acid metabolism
Child terms with annotated genes: Lipid metabolism > fatty acid metabolism > fatty acid transport > fatty acid export protein *(FAX1/2/++) (4); 5 > 1 > 8 > 2 (1); 5 > 1 > 8 > 3 (3)
